Protein modification > lipidation > glycophosphatidylinositol (GPI) anchor addition > GPI pre-assembly > GPI N-acetylglucosamine transferase complex > component PIG-A
Helianthus annuus, MapMan bin assignment (PLAZA 5.0)

Identifier: 18.3.4.1.1.1
Parent bin: Protein modification > lipidation > glycophosphatidylinositol (GPI) anchor addition > GPI pre-assembly > GPI N-acetylglucosamine transferase complex

Genes assigned to this bin (1):
- HanXRQChr01g0023931
